A KEGG organism pathway
Organism: Phocoena phocoena (harbor porpoise) (Eukaryotes > Animals > Mammals > Artiodactyla)
Projected from a reference pathway through KEGG orthologs, so not all of it need apply to this organism.
Only part of this genome's gene assignments is listed here.

Interactions and regulation (reference wiring, genes placed by orthology):
Calcitriol binds VDR.
VDR induces expression of TRPV6, S100G, ATP2B4 group (ATP2B4, ATP2B2, ATP2B1, ATP2B3) and SLC8A3/SLC8A1/SLC8A2.
Calcium cation binds S100G.
S100G dissociates from Calcium cation.
Copper binds 136140462 [MT1_2].
136140462 [MT1_2] binds Zinc cation.
SLC40A1 binds HEPHL1/HEPH.
Copper binds ATOX1.

Genes:
HMOX1 (136130638): heme oxygenase 1 [K00510; EC 1.14.14.18]
FTH1 (136126467): ferritin heavy chain [K00522; EC 1.16.3.1]
FXYD2 (136126782): sodium/potassium-transporting ATPase subunit gamma (FXYD domain-containing ion transport regulator 2) [K01538]
ATP1A2 (136120407): sodium/potassium-transporting ATPase subunit alpha [K01539; EC 7.2.2.13]
136121093: sodium/potassium-transporting ATPase subunit alpha [K01539; EC 7.2.2.13]
ATP1A1 (136134762): sodium/potassium-transporting ATPase subunit alpha [K01539; EC 7.2.2.13]
ATP1A3 (136140434): sodium/potassium-transporting ATPase subunit alpha [K01539; EC 7.2.2.13]
ATP1B3 (136122391): sodium/potassium-transporting ATPase subunit beta [K01540]
ATP1B2 (136138239): sodium/potassium-transporting ATPase subunit beta [K01540]
ATP1B1 (136139036): sodium/potassium-transporting ATPase subunit beta [K01540]
ATP1B4 (136142533): sodium/potassium-transporting ATPase subunit beta [K01540]
TRPV6 (136128219): transient receptor potential cation channel subfamily V member 6 [K04975]
TRPM6 (136124057): transient receptor potential cation channel subfamily M member 6 [K04981; EC 2.7.11.1]
TRPM7 (136119295): transient receptor potential cation channel subfamily M member 7 [K04982; EC 2.7.11.1]
CLCN2 (136122715): chloride channel 2 [K05011]
SLC6A19 (136120659): solute carrier family 6 (neurotransmitter transporter) member 19 [K05334]
SLC8A3 (136117898): solute carrier family 8 (sodium/calcium exchanger) [K05849]
SLC8A1 (136133841): solute carrier family 8 (sodium/calcium exchanger) [K05849]
SLC8A2 (136140430): solute carrier family 8 (sodium/calcium exchanger) [K05849]
ATP2B4 (136122184): P-type Ca2+ transporter type 2B [K05850; EC 7.2.2.10]
ATP2B2 (136128859): P-type Ca2+ transporter type 2B [K05850; EC 7.2.2.10]
ATP2B1 (136130373): P-type Ca2+ transporter type 2B [K05850; EC 7.2.2.10]
ATP2B3 (136142421): P-type Ca2+ transporter type 2B [K05850; EC 7.2.2.10]
ATOX1 (136120870): copper chaperone [K07213]
CYBRD1 (136125715): plasma membrane ascorbate-dependent reductase [K08370; EC 7.2.1.3]
VDR (136130589): vitamin D3 receptor [K08539]
SLC9A3 (136120626): solute carrier family 9 (sodium/hydrogen exchanger), member 3 [K12040]
136141345: ferritin light chain-like [K13625]
SLC5A1 (136132716): solute carrier family 5 (sodium/glucose cotransporter), member 1 [K14158]
SLC46A1 (136138734): MFS transporter, PCFT/HCP family, solute carrier family 46 (folate transporter), member 1 [K14613]
SLC40A1 (136125599): solute carrier family 40 (iron-regulated transporter), member 1 [K14685]
SLC31A1 (136124608): solute carrier family 31 (copper transporter), member 1 [K14686]
SLC26A6 (136129227): solute carrier family 26 (sulfate anion transporter), member 6 [K14704]
SLC26A9 (136126779): solute carrier family 26 (sulfate anion transporter), member 9 [K14706]
SLC39A4 (136137019): solute carrier family 39 (zinc transporter), member 4 [K14710]
S100G (136142841): protein S100-G [K14734]
HEPHL1 (136126613): hephaestin [K14735; EC 1.16.3.1]
HEPH (136142446): hephaestin [K14735; EC 1.16.3.1]
136140462: metallothionein-1E-like [K14739]
ATP7B (136137496): P-type Cu+ transporter [K17686; EC 7.2.2.8]
ATP7A (136142461): P-type Cu+ transporter [K17686; EC 7.2.2.8]
SLC11A2 (136130551): natural resistance-associated macrophage protein 2 [K21398]

The pathway described above: Mineral absorption - Phocoena phocoena (harbor porpoise)
KEGG pathway pphc04978
Class: Organismal Systems > Digestive system

Minerals are one of the five fundamental groups of nutrients needed to sustain life. Of the minerals, calcium plays innumerable roles in our bodies, serving as a main component of bone as well as an intracellular messenger in muscle contraction/relaxation, neural networks, the immune system, and endocrine/exocrine cells. Iron, copper, and other metals are required for redox reactions (as cofactors) and for oxygen transport and binding (in hemoglobin and myoglobin). Many enzymes require specific metal atoms to complete their catalytic functions. Animal tissues need moderate quantities of some elements (Ca, P, K, Na, Mg, S, and Cl) and trace amounts of others (Mn, Fe, I, Co, Cr, Cu, Zn, and Se). The minerals are absorbed by either passive or active transport systems through the intestinal mucosa, often using specialized transport proteins, such as ferritin for Fe3+ and vitamin D-induced protein for calcium.
